Organism: Microbotryum saponariae. Proteins placed by automatic annotation (unreviewed entries).

Sub-pathway: acetyl-CoA from acetate
Step 1 of 2: acetate kinase (EC 2.7.2.1). Genes: BZ3500_MVSOF-1268-A1-R1_CHR9G10509 (A0A2X0LUS4)
  acetate + ATP = acetyl phosphate + ADP [RHEA:11352]

Pathway: acetyl-CoA biosynthesis (metabolic intermediate biosynthesis) in Microbotryum saponariae.
